Organism: Lonicera japonica
Source: MapMan bin assignment (PLAZA 5.0)

Protein kinase (1):
Lj3A1020T56

Protein kinase (1):
Lj3A940T64

Phosphatase (1):
Lj3C902G9

Phosphatase (1):
Lj2C1092T16

MapMan bin: Photosynthesis > photophosphorylation > photosystem II > photosynthetic acclimation > regulatory phosphorylation
Identifier: 1.1.1.5.1
Parent bin: Photosynthesis > photophosphorylation > photosystem II > photosynthetic acclimation
Child terms with annotated genes: Photosynthesis > photophosphorylation > photosystem II > photosynthetic acclimation > regulatory phosphorylation > protein kinase (STN7) (1); Photosynthesis > photophosphorylation > photosystem II > photosynthetic acclimation > regulatory phosphorylation > protein kinase (STN8) (1); Photosynthesis > photophosphorylation > photosystem II > photosynthetic acclimation > regulatory phosphorylation > phosphatase (PPH1/TAP38) (1); Photosynthesis > photophosphorylation > photosystem II > photosynthetic acclimation > regulatory phosphorylation > phosphatase (PBCP) (1)
